EMBL GEMs Orenia marismortui DSM 5156: Fatty acid activation
Organism: Orenia marismortui DSM 5156
3 reactions and 1 gene.
The model file names no subsystems; reactions are grouped by the subsystem or pathway that their identifiers have in BiGG, VMH, KEGG or MetaCyc, so a group may be only a fragment of its pathway.

1. Fatty acid  CoA ligase  hexadecanoate, EC 6.2.1.3
   ATP + CoA + Hexadecanoate (n-C16:0) -> AMP + Palmitoyl-CoA (n-C16:0CoA) + Diphosphate  (cytosol)
   Genes: WP_018249108.1

2. Fatty acid  CoA ligase  hexadecenoate
   ATP + CoA + Hexadecenoate (n-C16:1) -> AMP + Hexadecenoyl-CoA (n-C16:1CoA) + Diphosphate  (cytosol)
   Genes: WP_018249108.1

3. Fatty acid  CoA ligase  octadecenoate
   ATP + CoA + Octadecenoate (n-C18:1) -> AMP + Octadecenoyl-CoA (n-C18:1CoA) + Diphosphate  (cytosol)
   Genes: WP_018249108.1